Organism: Brassica rapa FPsc
Source: Brapa_fpscCyc enzyme list, placed on PMN pathways by enzyme name (computationally predicted pathway/genome database)

Steps:
1. castasterone + 3'-phosphoadenylyl-sulfate => a castasterone-sulfate + adenosine 3',5'-bisphosphate (EC 2.8.2)
   no enzyme is linked to this step in the database
2. brassinolide + 3'-phosphoadenylyl-sulfate => a brassinolide sulfate + adenosine 3',5'-bisphosphate (EC 2.8.2)
   no enzyme is linked to this step in the database
3. brassinolide + UDP-α-D-glucose => brassinolide-23-O-glucoside + UDP + H+ (EC 2.4.1)
   no enzyme is linked to this step in the database
4. castasterone + UDP-α-D-glucose => castasterone-23-O-glucoside + UDP + H+ (EC 2.4.1)
   no enzyme is linked to this step in the database
5. brassinolide + dioxygen + a reduced two electron carrier => 26-hydroxybrassinolide + H2O + an oxidized electron carrier
   enzyme: brassinolide C-26 hydroxylase, encoded by Brara.F03200, Brara.F03199, Brara.G02388, Brara.G03328, Brara.G01283, Brara.B01541, Brara.C01429, Brara.B01539, Brara.E00089, Brara.B01971
6. castasterone + dioxygen + a reduced two electron carrier => 26-hydroxycastasterone + H2O + an oxidized electron carrier (EC 1.14.14)
   enzyme: castasterone C-26 hydroxylase, encoded by Brara.F03200, Brara.F03199, Brara.G02388, Brara.G03328, Brara.G01283, Brara.B01541, Brara.C01429, Brara.B01539, Brara.E00089, Brara.B01971

Genes (10): Brara.F03200, Brara.F03199, Brara.G02388, Brara.G03328, Brara.G01283, Brara.B01541, Brara.C01429, Brara.B01539, Brara.E00089, Brara.B01971

This is the pathway brassinosteroids inactivation

Identifier: PWY-6546
Pathway class: Metabolite Inactivation; Metabolic Clusters; Plant Hormone Degradation
Linked pathways: brassinolide -> brassinosteroid biosynthesis II -> brassinosteroid biosynthesis I; castasterone -> brassinosteroid biosynthesis II -> brassinosteroid biosynthesis I
Evidence in the reference record: experimental
References: PMID 14605216, 16214889

Summary (from the reference record of this pathway):
Brassinosteroids (BR) are growth-promoting plant hormones. Brassinolide is the most active BR, whereas 26-hydroxybrassinolide is an inactive hormone [PMID 14605216]. Two CYP450s have been identified in Arabidopsis to inactivate BR, however via different biochemical mechanisms. CYP734A1 (previously called CYP72B1) was shown, biochemically and genetically, to be a C-26 hydroxylase that inactivates BR by converting brassinolide and castasteron to 26-hydroxybrassinolide and 26-hydroxycastasterone, respectively [PMID 14605216]. CYP72C1 is a homolog of CYP734A1. Although metabolite analysis of CYP72C1 over-expression mutant indicated that brassinolide, castasterone, 6-deoxocastasterone, 3-dehydro-6-deoxoteasterone, 6-deoxotyphasterol and typhasterol are all potential substrates of CYP72C1, no corresponding C-26 hydroxylation products was found [PMID 15773851]. The mode of action for CYP72C1 is unclear. In addition to 26-hydroxylation, BR may be inactivated by 23-O-glucosulation. Over-expression of the Arabidopsis UDP-glucosyltransferase UGT73C5 in Arabidopsis plants led to BR-deficient phenotypes. Feeding the UGT73C5-overexpressing plants with castasterone (CS) and brassinolide (BL) caused a two orders of magnitude increase of 23-O-glucosides of CS and BL. The results suggested a role of glucosylation by UGT73C5 in BR homeostasis [PMID 16214889]. A brassinosteroid sulfotransferase activity was also found in Arabidopsis which indicating another possible route of BR-inactivation [PMID 17039368].
